L-tryptophan biosynthesis in Tindallia magadiensis

Class: Amino-acid biosynthesis. Proteins placed by automatic annotation (unreviewed entries).

Sub-pathway: L-tryptophan from chorismate
Step 1 of 5: anthranilate synthase (EC 4.1.3.27). Genes: trpE (SAMN05192551_101497, A0A1I3B0F6)
  chorismate + L-glutamine = anthranilate + pyruvate + L-glutamate + H(+) [RHEA:21732]
Step 2 of 5: anthranilate phosphoribosyltransferase (EC 2.4.2.18). Genes: trpD (SAMN05192551_101495, A0A1I3AZR1)
  N-(5-phospho-beta-D-ribosyl)anthranilate + diphosphate = 5-phospho-alpha-D-ribose 1-diphosphate + anthranilate [RHEA:11768]
Step 3 of 5: phosphoribosylanthranilate isomerase (EC 5.3.1.24). Genes: trpF (SAMN05192551_101493, A0A1I3B0M4)
  N-(5-phospho-beta-D-ribosyl)anthranilate = 1-(2-carboxyphenylamino)-1-deoxy-D-ribulose 5-phosphate [RHEA:21540]
Step 4 of 5: indole-3-glycerol-phosphate synthase (EC 4.1.1.48). Genes: trpC (SAMN05192551_101494, A0A1I3AZH0)
  1-(2-carboxyphenylamino)-1-deoxy-D-ribulose 5-phosphate + H(+) = (1S,2R)-1-C-(indol-3-yl)glycerol 3-phosphate + CO2 + H2O [RHEA:23476]
Step 5 of 5: tryptophan synthase (EC 4.2.1.20). Genes: trpB (SAMN05192551_101492, A0A1I3AZC6), trpA (SAMN05192551_101491, A0A1I3B045), trpB (SAMN05192551_104164, A0A1I3DYE2)
  (1S,2R)-1-C-(indol-3-yl)glycerol 3-phosphate + L-serine = D-glyceraldehyde 3-phosphate + L-tryptophan + H2O [RHEA:10532]
